Molybdopterin biosynthesis in Aminithiophilus ramosus J.5.4.2-T.3.5.2

Genome GCF_018069705.1 (Synergistota); 9 of 12 orthologous groups present.

- ModA, ABC-type molybdate transport system, periplasmic component (COG0725): KAR29_RS01695 (WP_274373931.1, 247 aa), KAR29_RS01700 (WP_274373932.1, 245 aa), KAR29_RS11555 (WP_274373135.1, 314 aa)
- ModB, ABC-type molybdate transport system, permease component (COG4149): KAR29_RS01690 (WP_311135605.1, 220 aa)
- MoaA, GTP 3',8-cyclase MoaA (COG2896; EC 4.1.99.22): KAR29_RS06760 (WP_274374828.1, 325 aa)
  GTP + AH2 + S-adenosyl-L-methionine = (8S)-3',8-cyclo-7,8-dihydroguanosine 5'-triphosphate + 5'-deoxyadenosine + L-methionine + A + H(+)
- MoaC, Molybdenum cofactor biosynthesis enzyme MoaC (COG0315; EC 4.6.1.17): KAR29_RS06765 (WP_274374829.1, 163 aa)
  (8S)-3',8-cyclo-7,8-dihydroguanosine 5'-triphosphate = cyclic pyranopterin phosphate + diphosphate
- MoaD, Molybdopterin synthase sulfur carrier subunit MoaD (COG1977; EC 2.8.1.12): KAR29_RS08780 (WP_274372624.1, 92 aa)
  2 [molybdopterin-synthase sulfur-carrier protein]-C-terminal-Gly-aminoethanethioate + cyclic pyranopterin phosphate + H2O = molybdopterin + 2 [molybdopterin-synthase sulfur-carrier protein]-C-terminal Gly-Gly + 2 H(+)
- MobA, Molybdopterin-guanine dinucleotide biosynthesis protein A (COG0746; EC 2.7.7.77): KAR29_RS00280 (WP_274373659.1, 211 aa)
  Mo-molybdopterin + GTP + H(+) = Mo-molybdopterin guanine dinucleotide + diphosphate
- ThiF, Molybdopterin biosynthesis adenylyltransferase (COG0476; EC 2.7.7.80): KAR29_RS05405 (WP_274374597.1, 370 aa), KAR29_RS07410 (WP_274372374.1, 272 aa)
  [molybdopterin-synthase sulfur-carrier protein]-C-terminal Gly-Gly + ATP + H(+) = [molybdopterin-synthase sulfur-carrier protein]-C-terminal Gly-Gly-AMP + diphosphate
- MoeA, Molybdopterin Mo-transferase (COG0303; EC 2.10.1.1): KAR29_RS01680 (WP_274373929.1, 340 aa), KAR29_RS06750 (WP_274374827.1, 408 aa), KAR29_RS06755 (WP_274374931.1, 624 aa), KAR29_RS10310 (WP_274372908.1, 424 aa)
  adenylyl-molybdopterin + molybdate = Mo-molybdopterin + AMP + H(+)
- MoaB, Molybdopterin adenylyltransferase MoaB/MogA (COG0521; EC 2.7.7.75): KAR29_RS06770 (WP_274374830.1, 272 aa)
  molybdopterin + ATP + H(+) = adenylyl-molybdopterin + diphosphate
Not found in this genome: ModC (COG4148), MoaE (COG0314), MobB (COG1763)
